L-proline degradation into L-glutamate in Mycobacterium timonense

Class: Amino-acid degradation. Proteins placed by automatic annotation (unreviewed entries).

Sub-pathway: L-glutamate from L-proline
Step 1 of 2: proline dehydrogenase (EC 1.5.5.2). Genes: MTIM_07200 (A0A7I9Z1M0)
  L-proline + a quinone = (S)-1-pyrroline-5-carboxylate + a quinol + H(+) [RHEA:23784]
Step 2 of 2: L-glutamate gamma-semialdehyde dehydrogenase (EC 1.2.1.88). Genes: rocA (MTIM_07190, A0A7I9Z1J5)
  L-glutamate 5-semialdehyde + NAD(+) + H2O = L-glutamate + NADH + 2 H(+) [RHEA:30235]
